EMBL GEMs Desulfovibrio cuneatus DSM 11391: Nucleotide Metabolism
Organism: Desulfovibrio cuneatus DSM 11391
3 reactions and 3 genes.
The model file names no subsystems; reactions are grouped by the subsystem or pathway that their identifiers have in BiGG, VMH, KEGG or MetaCyc, so a group may be only a fragment of its pathway.

1. Adenylate kinase (Inorganic triphosphate) (ADK2), EC 2.7.4.3
   AMP + Inorganic triphosphate <-> ADP + Diphosphate  (cytosol)
   Genes: WP_027187489.1

2. CTP synthase  NH3 (CTPS1), EC 6.3.4.2
   ATP + Ammonium + UTP -> ADP + CTP + 2 H+ + Phosphate  (cytosol)
   Genes: WP_034635946.1

3. 5-Methylcytosine aminohydrolase (MCSNAH), EC 3.5.4.1
   H+ + H2O + 5-Methylcytosine <-> Ammonium + Thymine  (cytosol)
   Genes: WP_084516285.1